Organism: Enhydra lutris kenyoni. Proteins placed by automatic annotation (unreviewed entries).

Member: palmitoyl-CoA hydrolase (EC 3.1.2.2). Genes: LOC111143146 (A0A2Y9IVH4)
  hexadecanoyl-CoA + H2O = hexadecanoate + CoA + H(+) [RHEA:16645]
  tetradecanoyl-CoA + H2O = tetradecanoate + CoA + H(+) [RHEA:40119]
  dodecanoyl-CoA + H2O = dodecanoate + CoA + H(+) [RHEA:30135]
  butanoyl-CoA + H2O = butanoate + CoA + H(+) [RHEA:40111]
Member: unspecific monooxygenase (EC 1.14.14.1). Genes: LOC111145414 (A0A2Y9JDZ2)
  an organic molecule + reduced [NADPH--hemoprotein reductase] + O2 = an alcohol + oxidized [NADPH--hemoprotein reductase] + H2O + H(+) [RHEA:17149]
  (5Z,8Z,11Z,14Z,17Z)-eicosapentaenoate + reduced [NADPH--hemoprotein reductase] + O2 = 19-hydroxy-(5Z,8Z,11Z,14Z,17Z)-eicosapentaenoate + oxidized [NADPH--hemoprotein reductase] + H2O + H(+) [RHEA:39787]
  (5Z,8Z,11Z)-eicosatrienoate + reduced [NADPH--hemoprotein reductase] + O2 = 19-hydroxy-(5Z,8Z,11Z)-eicosatrienoate + oxidized [NADPH--hemoprotein reductase] + H2O + H(+) [RHEA:50076]
  dodecanoate + reduced [NADPH--hemoprotein reductase] + O2 = 11-hydroxydodecanoate + oxidized [NADPH--hemoprotein reductase] + H2O + H(+) [RHEA:39751]
  (4Z,7Z,10Z,13Z,16Z,19Z)-docosahexaenoate + reduced [NADPH--hemoprotein reductase] + O2 = 21-hydroxy-(4Z,7Z,10Z,13Z,16Z,19Z)-docosahexaenoate + oxidized [NADPH--hemoprotein reductase] + H2O + H(+) [RHEA:50088]
  tetradecanoate + reduced [NADPH--hemoprotein reductase] + O2 = 13-hydroxytetradecanoate + oxidized [NADPH--hemoprotein reductase] + H2O + H(+) [RHEA:50096]
Member: acetyl-CoA hydrolase (EC 3.1.2.1). Genes: LOC111148302 (A0A2Y9JIT6)
  butanoyl-CoA + H2O = butanoate + CoA + H(+) [RHEA:40111]
  hexanoyl-CoA + H2O = hexanoate + CoA + H(+) [RHEA:40115]
  acetyl-CoA + H2O = acetate + CoA + H(+) [RHEA:20289]
Other members. Genes: LOC111141411 (A0A2Y9IQM5)

Pathway: fatty acid metabolism (lipid metabolism) in Enhydra lutris kenyoni.
